Prostaglandin biosynthesis in Salpingoeca rosetta

Class: Lipid metabolism. Proteins placed by automatic annotation (unreviewed entries).

Member: prostaglandin-E synthase (EC 5.3.99.3). Genes: PTSG_04116 (F2U6M6)
  prostaglandin H2 = prostaglandin E2 [RHEA:12893]
  prostaglandin H2 = (12S)-hydroxy-(5Z,8E,10E)-heptadecatrienoate + malonaldehyde [RHEA:48644]
